# Pyruvate metabolism - Candidatus Saccharimonas aalborgensis
KEGG pathway saal00620
Organism: Candidatus Saccharimonas aalborgensis (Prokaryotes > Bacteria > Bacteria incertae sedis > Saccharimonas)
The steps and any description are KEGG's general ones. This genome's genes are matched to them by orthology.
Class: Metabolism > Carbohydrate metabolism

## Reactions
* Acetyl phosphate <=> Acetate. ATP + Acetate <=> ADP + Acetyl phosphate (R00315, EC 2.7.2.1). Catalysed by acetate kinase: ackA (L336_0912).
* Phosphoenolpyruvate => Pyruvate. ATP + Pyruvate <=> ADP + Phosphoenolpyruvate (R00200, EC 2.7.1.40). Catalysed by pyruvate kinase: pyk (L336_0276).
* (S)-Malate <=> Pyruvate. (S)-Malate + NAD+ <=> Pyruvate + CO2 + NADH + H+ (R00214, EC 1.1.1.38). Catalysed by malate dehydrogenase (oxaloacetate-decarboxylating): ytsJ (L336_0064).
* Phosphoenolpyruvate => Pyruvate. Nucleoside triphosphate + Pyruvate <=> NDP + Phosphoenolpyruvate (R02320, EC 2.7.1.40). Catalysed by pyruvate kinase: pyk.
